A KEGG organism pathway
Organism: Sphingorhabdus lutea (Prokaryotes > Bacteria > Alphaproteobacteria > Sphingorhabdus)
Genes are placed on KEGG's reference pathway by orthology. The organism may not use every step.

Reaction sequence 1:
1) L-Glutamate => N-Acetyl-L-glutamate. Acetyl-CoA + L-Glutamate <=> CoA + N-Acetyl-L-glutamate (R00259, EC 2.3.1.1). Catalysed by glutamate N-acetyltransferase / amino-acid N-acetyltransferase: LPB140_08135.
2) N-Acetyl-L-glutamate => N-Acetyl-L-glutamate 5-phosphate. ATP + N-Acetyl-L-glutamate <=> ADP + N-Acetyl-L-glutamate 5-phosphate (R02649, EC 2.7.2.8). Catalysed by acetylglutamate kinase: LPB140_01560.
3) N-Acetyl-L-glutamate 5-phosphate => N-Acetyl-L-glutamate 5-semialdehyde. N-Acetyl-L-glutamate 5-semialdehyde + Orthophosphate + NADP+ <=> N-Acetyl-L-glutamate 5-phosphate + NADPH + H+ (R03443, EC 1.2.1.38). Catalysed by N-acetyl-gamma-glutamyl-phosphate reductase: LPB140_10210.
4) N-Acetyl-L-glutamate 5-semialdehyde => N-Acetylornithine. N-Acetylornithine + 2-Oxoglutarate <=> N-Acetyl-L-glutamate 5-semialdehyde + L-Glutamate (R02283, EC 2.6.1.11). Catalysed by acetylornithine/N-succinyldiaminopimelate aminotransferase: LPB140_04965.
5) N-Acetylornithine => L-Ornithine. N-Acetylornithine + H2O <=> Acetate + L-Ornithine (R00669, EC 3.5.1.16). Catalysed by acetylornithine deacetylase: LPB140_04350. Alternatively: N-Acetylornithine + L-Glutamate <=> L-Ornithine + N-Acetyl-L-glutamate (R02282, EC 2.3.1.35). Catalysed by glutamate N-acetyltransferase / amino-acid N-acetyltransferase: LPB140_08135.

Reaction sequence 2:
1) Carbamoyl phosphate + L-Ornithine => L-Citrulline. Carbamoyl phosphate + L-Ornithine <=> Orthophosphate + L-Citrulline (R01398, EC 2.1.3.3). Catalysed by ornithine carbamoyltransferase: LPB140_04970.
2) L-Citrulline + L-Aspartate => N-(L-Arginino)succinate. ATP + L-Citrulline + L-Aspartate <=> AMP + Diphosphate + N-(L-Arginino)succinate (R01954, EC 6.3.4.5). Catalysed by argininosuccinate synthase: LPB140_11515.
3) N-(L-Arginino)succinate => L-Arginine + Fumarate. N-(L-Arginino)succinate <=> Fumarate + L-Arginine (R01086, EC 4.3.2.1). Catalysed by argininosuccinate lyase: LPB140_04020.

Reaction sequence 3 (genes listed for only part of it):
1) Ammonia => L-Glutamine. ATP + L-Glutamate + Ammonia <=> ADP + Orthophosphate + L-Glutamine (R00253, EC 6.3.1.2). Catalysed by glutamine synthetase: LPB140_10900.
2) L-Glutamine => Carbamoyl phosphate. 2 ATP + L-Glutamine + HCO3- + H2O <=> 2 ADP + Orthophosphate + L-Glutamate + Carbamoyl phosphate (R00575, EC 6.3.5.5). Catalysed by carbamoyl-phosphate synthase large subunit: LPB140_08020; carbamoyl-phosphate synthase small subunit: LPB140_08025.
3) Carbamoyl phosphate => L-Citrulline. Reaction R01398 (LPB140_04970), as in step 1 of reaction sequence 2.
4) L-Citrulline => N-(L-Arginino)succinate. Reaction R01954 (LPB140_11515), as in step 2 of reaction sequence 2.
5) N-(L-Arginino)succinate => L-Arginine. Reaction R01086 (LPB140_04020), as in step 3 of reaction sequence 2.
6) L-Arginine => CO2 + Ammonia. Reaction R13308. No gene is listed for this step.

Further reactions:
- N-Acetyl-L-citrulline => L-Citrulline. N-Acetyl-L-citrulline + H2O <=> Acetate + L-Citrulline (R09107, EC 3.5.1.16). Catalysed by acetylornithine deacetylase: LPB140_04350.
- L-Glutamate <=> Ammonia. L-Glutamate + NAD+ + H2O <=> 2-Oxoglutarate + Ammonia + NADH + H+ (R00243, EC 1.4.1.2). Catalysed by glutamate dehydrogenase: LPB140_11340.
- L-Glutamine => Ammonia. L-Glutamine + H2O <=> L-Glutamate + Ammonia (R00256, EC 3.5.1.2, 6.3.5.5). Catalysed by carbamoyl-phosphate synthase large subunit: LPB140_08020; carbamoyl-phosphate synthase small subunit: LPB140_08025; phosphoribosylformylglycinamidine synthase subunit PurQ / glutaminase: LPB140_06095.
- 2-Oxoglutarate => L-Glutamate. L-Aspartate + 2-Oxoglutarate <=> Oxaloacetate + L-Glutamate (R00355, EC 2.6.1.1). Catalysed by aspartate aminotransferase: LPB140_01520.

This pathway is Arginine biosynthesis - Sphingorhabdus lutea.
KEGG pathway sphl00220
Class: Metabolism > Amino acid metabolism

Modules complete in this genome:
- Ornithine biosynthesis, glutamate => ornithine (M00028)
- Arginine biosynthesis, ornithine => arginine (M00844)
